Organism: Ostreococcus lucimarinus
Source: MapMan bin assignment (Mercator4 X4, Ensembl Plants 39)

Genes assigned to this bin (1):
- OSTLU_31696 (hypothetical protein)

MapMan bin: Multi-process regulation > TOR signalling pathway > MRF TOR-dependent protein translation regulator
Identifier: 27.2.2
Parent bin: Multi-process regulation > TOR signalling pathway
